Exchange/demand reaction in Cutibacterium acnes PA 12 1 R1
Subsystem of AGORA2 Cutibacterium acnes PA 12 1 R1, a genome-scale metabolic model of Cutibacterium acnes PA 12 1 R1, version 2.01. It holds 141 reactions and 103 genes.

1. Demand for ATP, Cytosolic (DM_atp_c_)
   ATP + Water => ADP + proton + hydrogenphosphate  (cytosol)

2. DNA replication (dreplication)
   => DNA replication  (cytosol)
   Genes: (Cutibacterium_acnes_PA_12_1_R1__.RAST.CDS.1682 or Cutibacterium_acnes_PA_12_1_R1__.RAST.CDS.2267) and Cutibacterium_acnes_PA_12_1_R1__.RAST.CDS.229 and Cutibacterium_acnes_PA_12_1_R1__.RAST.CDS.1667 and Cutibacterium_acnes_PA_12_1_R1__.RAST.CDS.994 and unknown gene and Cutibacterium_acnes_PA_12_1_R1__.RAST.CDS.1788 and unknown gene and Cutibacterium_acnes_PA_12_1_R1__.RAST.CDS.270 and Cutibacterium_acnes_PA_12_1_R1__.RAST.CDS.11 and Cutibacterium_acnes_PA_12_1_R1__.RAST.CDS.1236 and unknown genes and Cutibacterium_acnes_PA_12_1_R1__.RAST.CDS.1083 and Cutibacterium_acnes_PA_12_1_R1__.RAST.CDS.1080 and unknown gene and Cutibacterium_acnes_PA_12_1_R1__.RAST.CDS.1191 and Cutibacterium_acnes_PA_12_1_R1__.RAST.CDS.2 and Cutibacterium_acnes_PA_12_1_R1__.RAST.CDS.12 and unknown genes and Cutibacterium_acnes_PA_12_1_R1__.RAST.CDS.273 and Cutibacterium_acnes_PA_12_1_R1__.RAST.CDS.1

3. Protein biosynthesis (pbiosynthesis)
   => Protein biosynthesis  (cytosol)
   Genes: Cutibacterium_acnes_PA_12_1_R1__.RAST.CDS.1219 and Cutibacterium_acnes_PA_12_1_R1__.RAST.CDS.930 and Cutibacterium_acnes_PA_12_1_R1__.RAST.CDS.1163 and Cutibacterium_acnes_PA_12_1_R1__.RAST.CDS.1858 and Cutibacterium_acnes_PA_12_1_R1__.RAST.CDS.1888 and Cutibacterium_acnes_PA_12_1_R1__.RAST.CDS.1898 and Cutibacterium_acnes_PA_12_1_R1__.RAST.CDS.1471 and unknown gene and (Cutibacterium_acnes_PA_12_1_R1__.RAST.CDS.2188 or Cutibacterium_acnes_PA_12_1_R1__.RAST.CDS.1295) and Cutibacterium_acnes_PA_12_1_R1__.RAST.CDS.871 and Cutibacterium_acnes_PA_12_1_R1__.RAST.CDS.1880 and unknown gene and Cutibacterium_acnes_PA_12_1_R1__.RAST.CDS.1859 and Cutibacterium_acnes_PA_12_1_R1__.RAST.CDS.1470 and Cutibacterium_acnes_PA_12_1_R1__.RAST.CDS.1915 and Cutibacterium_acnes_PA_12_1_R1__.RAST.CDS.2265 and Cutibacterium_acnes_PA_12_1_R1__.RAST.CDS.1758 and unknown gene and Cutibacterium_acnes_PA_12_1_R1__.RAST.CDS.1380 and Cutibacterium_acnes_PA_12_1_R1__.RAST.CDS.197 and Cutibacterium_acnes_PA_12_1_R1__.RAST.CDS.1873 and Cutibacterium_acnes_PA_12_1_R1__.RAST.CDS.1891 and Cutibacterium_acnes_PA_12_1_R1__.RAST.CDS.1878 and Cutibacterium_acnes_PA_12_1_R1__.RAST.CDS.1834 and Cutibacterium_acnes_PA_12_1_R1__.RAST.CDS.2268 and Cutibacterium_acnes_PA_12_1_R1__.RAST.CDS.1907 and Cutibacterium_acnes_PA_12_1_R1__.RAST.CDS.1886 and Cutibacterium_acnes_PA_12_1_R1__.RAST.CDS.287 and Cutibacterium_acnes_PA_12_1_R1__.RAST.CDS.2266 and Cutibacterium_acnes_PA_12_1_R1__.RAST.CDS.401 and Cutibacterium_acnes_PA_12_1_R1__.RAST.CDS.1887 and Cutibacterium_acnes_PA_12_1_R1__.RAST.CDS.1835 and Cutibacterium_acnes_PA_12_1_R1__.RAST.CDS.1641 and Cutibacterium_acnes_PA_12_1_R1__.RAST.CDS.1883 and Cutibacterium_acnes_PA_12_1_R1__.RAST.CDS.1501 and Cutibacterium_acnes_PA_12_1_R1__.RAST.CDS.1908 and Cutibacterium_acnes_PA_12_1_R1__.RAST.CDS.1164 and Cutibacterium_acnes_PA_12_1_R1__.RAST.CDS.1874 and Cutibacterium_acnes_PA_12_1_R1__.RAST.CDS.1210 and Cutibacterium_acnes_PA_12_1_R1__.RAST.CDS.2402 and Cutibacterium_acnes_PA_12_1_R1__.RAST.CDS.870 and Cutibacterium_acnes_PA_12_1_R1__.RAST.CDS.1890 and Cutibacterium_acnes_PA_12_1_R1__.RAST.CDS.1467 and Cutibacterium_acnes_PA_12_1_R1__.RAST.CDS.1876 and Cutibacterium_acnes_PA_12_1_R1__.RAST.CDS.1885 and Cutibacterium_acnes_PA_12_1_R1__.RAST.CDS.243 and Cutibacterium_acnes_PA_12_1_R1__.RAST.CDS.1892 and Cutibacterium_acnes_PA_12_1_R1__.RAST.CDS.1875 and Cutibacterium_acnes_PA_12_1_R1__.RAST.CDS.1860 and Cutibacterium_acnes_PA_12_1_R1__.RAST.CDS.1914 and Cutibacterium_acnes_PA_12_1_R1__.RAST.CDS.2157 and (Cutibacterium_acnes_PA_12_1_R1__.RAST.CDS.1861 or Cutibacterium_acnes_PA_12_1_R1__.RAST.CDS.2153) and Cutibacterium_acnes_PA_12_1_R1__.RAST.CDS.1115 and Cutibacterium_acnes_PA_12_1_R1__.RAST.CDS.935 and (Cutibacterium_acnes_PA_12_1_R1__.RAST.CDS.1513 or Cutibacterium_acnes_PA_12_1_R1__.RAST.CDS.2192) and Cutibacterium_acnes_PA_12_1_R1__.RAST.CDS.1889 and Cutibacterium_acnes_PA_12_1_R1__.RAST.CDS.1216 and (Cutibacterium_acnes_PA_12_1_R1__.RAST.CDS.1924 or Cutibacterium_acnes_PA_12_1_R1__.RAST.CDS.2190) and (Cutibacterium_acnes_PA_12_1_R1__.RAST.CDS.1879 or Cutibacterium_acnes_PA_12_1_R1__.RAST.CDS.2191) and Cutibacterium_acnes_PA_12_1_R1__.RAST.CDS.1162 and Cutibacterium_acnes_PA_12_1_R1__.RAST.CDS.1468 and Cutibacterium_acnes_PA_12_1_R1__.RAST.CDS.1595 and Cutibacterium_acnes_PA_12_1_R1__.RAST.CDS.1493 and Cutibacterium_acnes_PA_12_1_R1__.RAST.CDS.1893 and Cutibacterium_acnes_PA_12_1_R1__.RAST.CDS.1881 and Cutibacterium_acnes_PA_12_1_R1__.RAST.CDS.1856 and (Cutibacterium_acnes_PA_12_1_R1__.RAST.CDS.1537 or Cutibacterium_acnes_PA_12_1_R1__.RAST.CDS.2189) and Cutibacterium_acnes_PA_12_1_R1__.RAST.CDS.1882 and Cutibacterium_acnes_PA_12_1_R1__.RAST.CDS.1877 and unknown gene and Cutibacterium_acnes_PA_12_1_R1__.RAST.CDS.1463 and Cutibacterium_acnes_PA_12_1_R1__.RAST.CDS.1545 and unknown gene and Cutibacterium_acnes_PA_12_1_R1__.RAST.CDS.1884 and Cutibacterium_acnes_PA_12_1_R1__.RAST.CDS.1237 and Cutibacterium_acnes_PA_12_1_R1__.RAST.CDS.1916 and Cutibacterium_acnes_PA_12_1_R1__.RAST.CDS.2254

4. RNA transcription (rtranscription)
   => RNA transcription  (cytosol)
   Genes: unknown gene and Cutibacterium_acnes_PA_12_1_R1__.RAST.CDS.1512 and unknown gene and Cutibacterium_acnes_PA_12_1_R1__.RAST.CDS.1498 and unknown gene and Cutibacterium_acnes_PA_12_1_R1__.RAST.CDS.1912 and Cutibacterium_acnes_PA_12_1_R1__.RAST.CDS.1069 and Cutibacterium_acnes_PA_12_1_R1__.RAST.CDS.1568 and unknown gene and Cutibacterium_acnes_PA_12_1_R1__.RAST.CDS.1913 and Cutibacterium_acnes_PA_12_1_R1__.RAST.CDS.2401 and Cutibacterium_acnes_PA_12_1_R1__.RAST.CDS.1857 and Cutibacterium_acnes_PA_12_1_R1__.RAST.CDS.2343

Boundary reactions, cytosol, leaves the system: 4-Hydroxy-benzyl alcohol; 5-deoxyribose; 5-Methylthio-D-ribose; Hydroquinone; Biotin; L-homocysteine; KDO(2)-lipid IV(A) with laurate; teichuronic acid (GlcA + GalNac, 45 repeating unit).

Boundary reactions, cytosol, both ways: 4,5-dihydroxy-2,3-pentanedione; Produced biomass; Peptidoglycan polymer (n-1 subunits).

Boundary reactions, extracellular space, both ways: meso-2,6-Diaminoheptanedioate; 4-Aminobenzoate; Acetate; N-acetyl-D-glucosamine; (R)-Acetoin; Adenine; Adenosylcobalamin; D-alanine; L-alanine; L-alanyl-L-aspartate; L-alanyl-L-glutamine; L-alanyl-L-glutamate; L-alanylglycine; L-alanyl-L-histidine; L-alanyl-L-leucine; L-alanyl-L-threonine; Allantoin; D-Arabinose; L-arabinose; Arabinotriose; Arbutin; L-arginine; Biotin; calcium(2+); Cob(I)alamin; Cob(II)alamin; Cadmium; cellobiose; L-cysteinylglycine; Citrate; Chloride; Carbon dioxide; Co2+; cytosine; Cu2+; L-cysteine; 2-deoxy-D-ribose; Fe2+; Fe3+; Folate; Formate; D-Fructose; Fumarate; D-Galactose; galactitol; D-Glucosamine; glycolaldehyde; D-glucose; Glycine; Glycyl-L-asparagine; Glycyl-L-aspartate; glycine betaine; Glycerol; Glycerol 3-phosphate; Gly-Cys; Glycyl-L-glutamine; Glycyl-L-glutamate; Glycylleucine; Glycyl-L-methionine; Glycylphenylalanine; Glycylproline; Glycyl-L-tyrosine; proton; Water; Hg2+; Hypoxanthine; L-isoleucine; Indole; myo-inositol; potassium; D-lactate; L-lactate; L-leucine; L-lysine; Maltose; Maltohexaose; maltotriose; D-Mannose; D-Methionine; L-methionine; L-methionyl-L-alanine; L-methionine-R-sulfoxide; L-Methionine Sulfoxide; magnesium; Mn2+; D-Mannitol; Menaquinone 7; Nitrous oxide; Sodium; Nicotinate; Nicotinamide; Ammonium; NMN; Nitric oxide; Nitrite; Nitrate; O2; octadecanoate (n-C18:0); Ornithine; Lead; L-phenylalanine; Protoheme; hydrogenphosphate; (R)-Pantothenate; Propionate; Diphosphate; L-proline; Pyridoxine; D-ribose; Riboflavin; Salicin; D-glucitol; D-serine; L-serine; sulfate; Spermidine; Succinate; Sucrose; Thiamin; Trehalose; L-tryptophan; tetradecanoate (n-C14:0); L-tyrosine; uracil; L-valine; Zinc.

Genes: Cutibacterium_acnes_PA_12_1_R1__.RAST.CDS.1682, Cutibacterium_acnes_PA_12_1_R1__.RAST.CDS.2267, Cutibacterium_acnes_PA_12_1_R1__.RAST.CDS.229, Cutibacterium_acnes_PA_12_1_R1__.RAST.CDS.1667, Cutibacterium_acnes_PA_12_1_R1__.RAST.CDS.994, Cutibacterium_acnes_PA_12_1_R1__.RAST.CDS.1788, Cutibacterium_acnes_PA_12_1_R1__.RAST.CDS.270, Cutibacterium_acnes_PA_12_1_R1__.RAST.CDS.11, Cutibacterium_acnes_PA_12_1_R1__.RAST.CDS.1236, Cutibacterium_acnes_PA_12_1_R1__.RAST.CDS.1083, Cutibacterium_acnes_PA_12_1_R1__.RAST.CDS.1080, Cutibacterium_acnes_PA_12_1_R1__.RAST.CDS.1191, Cutibacterium_acnes_PA_12_1_R1__.RAST.CDS.2, Cutibacterium_acnes_PA_12_1_R1__.RAST.CDS.12, Cutibacterium_acnes_PA_12_1_R1__.RAST.CDS.273, Cutibacterium_acnes_PA_12_1_R1__.RAST.CDS.1, Cutibacterium_acnes_PA_12_1_R1__.RAST.CDS.1219, Cutibacterium_acnes_PA_12_1_R1__.RAST.CDS.930, Cutibacterium_acnes_PA_12_1_R1__.RAST.CDS.1163, Cutibacterium_acnes_PA_12_1_R1__.RAST.CDS.1858, Cutibacterium_acnes_PA_12_1_R1__.RAST.CDS.1888, Cutibacterium_acnes_PA_12_1_R1__.RAST.CDS.1898, Cutibacterium_acnes_PA_12_1_R1__.RAST.CDS.1471, Cutibacterium_acnes_PA_12_1_R1__.RAST.CDS.2188, Cutibacterium_acnes_PA_12_1_R1__.RAST.CDS.1295, Cutibacterium_acnes_PA_12_1_R1__.RAST.CDS.871, Cutibacterium_acnes_PA_12_1_R1__.RAST.CDS.1880, Cutibacterium_acnes_PA_12_1_R1__.RAST.CDS.1859, Cutibacterium_acnes_PA_12_1_R1__.RAST.CDS.1470, Cutibacterium_acnes_PA_12_1_R1__.RAST.CDS.1915, Cutibacterium_acnes_PA_12_1_R1__.RAST.CDS.2265, Cutibacterium_acnes_PA_12_1_R1__.RAST.CDS.1758, Cutibacterium_acnes_PA_12_1_R1__.RAST.CDS.1380, Cutibacterium_acnes_PA_12_1_R1__.RAST.CDS.197, Cutibacterium_acnes_PA_12_1_R1__.RAST.CDS.1873, Cutibacterium_acnes_PA_12_1_R1__.RAST.CDS.1891, Cutibacterium_acnes_PA_12_1_R1__.RAST.CDS.1878, Cutibacterium_acnes_PA_12_1_R1__.RAST.CDS.1834, Cutibacterium_acnes_PA_12_1_R1__.RAST.CDS.2268, Cutibacterium_acnes_PA_12_1_R1__.RAST.CDS.1907, Cutibacterium_acnes_PA_12_1_R1__.RAST.CDS.1886, Cutibacterium_acnes_PA_12_1_R1__.RAST.CDS.287, Cutibacterium_acnes_PA_12_1_R1__.RAST.CDS.2266, Cutibacterium_acnes_PA_12_1_R1__.RAST.CDS.401, Cutibacterium_acnes_PA_12_1_R1__.RAST.CDS.1887, Cutibacterium_acnes_PA_12_1_R1__.RAST.CDS.1835, Cutibacterium_acnes_PA_12_1_R1__.RAST.CDS.1641, Cutibacterium_acnes_PA_12_1_R1__.RAST.CDS.1883, Cutibacterium_acnes_PA_12_1_R1__.RAST.CDS.1501, Cutibacterium_acnes_PA_12_1_R1__.RAST.CDS.1908, Cutibacterium_acnes_PA_12_1_R1__.RAST.CDS.1164, Cutibacterium_acnes_PA_12_1_R1__.RAST.CDS.1874, Cutibacterium_acnes_PA_12_1_R1__.RAST.CDS.1210, Cutibacterium_acnes_PA_12_1_R1__.RAST.CDS.2402, Cutibacterium_acnes_PA_12_1_R1__.RAST.CDS.870, Cutibacterium_acnes_PA_12_1_R1__.RAST.CDS.1890, Cutibacterium_acnes_PA_12_1_R1__.RAST.CDS.1467, Cutibacterium_acnes_PA_12_1_R1__.RAST.CDS.1876, Cutibacterium_acnes_PA_12_1_R1__.RAST.CDS.1885, Cutibacterium_acnes_PA_12_1_R1__.RAST.CDS.243, Cutibacterium_acnes_PA_12_1_R1__.RAST.CDS.1892, Cutibacterium_acnes_PA_12_1_R1__.RAST.CDS.1875, Cutibacterium_acnes_PA_12_1_R1__.RAST.CDS.1860, Cutibacterium_acnes_PA_12_1_R1__.RAST.CDS.1914, Cutibacterium_acnes_PA_12_1_R1__.RAST.CDS.2157, Cutibacterium_acnes_PA_12_1_R1__.RAST.CDS.1861, Cutibacterium_acnes_PA_12_1_R1__.RAST.CDS.2153, Cutibacterium_acnes_PA_12_1_R1__.RAST.CDS.1115, Cutibacterium_acnes_PA_12_1_R1__.RAST.CDS.935, Cutibacterium_acnes_PA_12_1_R1__.RAST.CDS.1513, Cutibacterium_acnes_PA_12_1_R1__.RAST.CDS.2192, Cutibacterium_acnes_PA_12_1_R1__.RAST.CDS.1889, Cutibacterium_acnes_PA_12_1_R1__.RAST.CDS.1216, Cutibacterium_acnes_PA_12_1_R1__.RAST.CDS.1924, Cutibacterium_acnes_PA_12_1_R1__.RAST.CDS.2190, Cutibacterium_acnes_PA_12_1_R1__.RAST.CDS.1879, Cutibacterium_acnes_PA_12_1_R1__.RAST.CDS.2191, Cutibacterium_acnes_PA_12_1_R1__.RAST.CDS.1162, Cutibacterium_acnes_PA_12_1_R1__.RAST.CDS.1468, Cutibacterium_acnes_PA_12_1_R1__.RAST.CDS.1595, Cutibacterium_acnes_PA_12_1_R1__.RAST.CDS.1493, Cutibacterium_acnes_PA_12_1_R1__.RAST.CDS.1893, Cutibacterium_acnes_PA_12_1_R1__.RAST.CDS.1881, Cutibacterium_acnes_PA_12_1_R1__.RAST.CDS.1856, Cutibacterium_acnes_PA_12_1_R1__.RAST.CDS.1537, Cutibacterium_acnes_PA_12_1_R1__.RAST.CDS.2189, Cutibacterium_acnes_PA_12_1_R1__.RAST.CDS.1882, Cutibacterium_acnes_PA_12_1_R1__.RAST.CDS.1877, Cutibacterium_acnes_PA_12_1_R1__.RAST.CDS.1463, Cutibacterium_acnes_PA_12_1_R1__.RAST.CDS.1545, Cutibacterium_acnes_PA_12_1_R1__.RAST.CDS.1884, Cutibacterium_acnes_PA_12_1_R1__.RAST.CDS.1237, Cutibacterium_acnes_PA_12_1_R1__.RAST.CDS.1916, Cutibacterium_acnes_PA_12_1_R1__.RAST.CDS.2254, Cutibacterium_acnes_PA_12_1_R1__.RAST.CDS.1512, Cutibacterium_acnes_PA_12_1_R1__.RAST.CDS.1498, Cutibacterium_acnes_PA_12_1_R1__.RAST.CDS.1912, Cutibacterium_acnes_PA_12_1_R1__.RAST.CDS.1069, Cutibacterium_acnes_PA_12_1_R1__.RAST.CDS.1568, Cutibacterium_acnes_PA_12_1_R1__.RAST.CDS.1913, Cutibacterium_acnes_PA_12_1_R1__.RAST.CDS.2401, Cutibacterium_acnes_PA_12_1_R1__.RAST.CDS.1857, Cutibacterium_acnes_PA_12_1_R1__.RAST.CDS.2343